A KEGG organism pathway
Organism: Metarhizium robertsii (Eukaryotes > Fungi > Ascomycetes > Sordariomycetes)
Genes are placed on KEGG's reference pathway by orthology. The organism may not use every step.

Reactions
  Phosphatidylcholine => Linoleate. Phosphatidylcholine + H2O <=> 1-Acyl-sn-glycero-3-phosphocholine + Linoleate (R07064, EC 3.1.1.4). Catalysed by TAG lipase / steryl ester hydrolase / phospholipase A2 / LPA acyltransferase: MAA_06894; cytosolic phospholipase A2: MAA_01120.
  Linoleate => (8E,10R,12Z)-10-Hydroperoxy-8,12-octadecadienoate. Linoleate + Oxygen <=> (8E,10R,12Z)-10-Hydroperoxy-8,12-octadecadienoate (R09811, EC 1.13.11.62). Catalysed by linoleate 10R-lipoxygenase: MAA_04954.

Name of this pathway: Linoleic acid metabolism - Metarhizium robertsii
KEGG pathway maj00591
Class: Metabolism > Lipid metabolism
